Pantothenate and CoA biosynthesis in Lyngbya sp. PCC 8106
Subsystem of Lyngbya_sp__PCC_8106_net_KBase_model (jackmeersman/ComputationalBiologyResearch), a genome-scale metabolic model of Lyngbya sp. PCC 8106. It holds 11 reactions and 10 genes.
The model file names no subsystems; reactions are grouped by the subsystem or pathway that their identifiers have in BiGG, VMH, KEGG or MetaCyc, so a group may be only a fragment of its pathway.

1. ATP:pantothenate 4'-phosphotransferase, EC 2.7.1.33
   ATP + PAN ⇌ ADP + H+ + 4-phosphopantothenate  (cytosol_0)
   Genes: kb|g.761.peg.3228

2. 4 Phosphopantothenate L cysteine ligase, EC 6.3.2.5
   CTP + L-Cysteine + 4-phosphopantothenate → PPi + CMP + 2 H+ + (R)-4'-Phosphopantothenoyl-L-cysteine  (cytosol_0)
   Genes: kb|g.761.peg.2649

3. N-[(R)-4'-Phosphopantothenoyl]-L-cysteine carboxy-lyase, EC 4.1.1.36
   H+ + (R)-4'-Phosphopantothenoyl-L-cysteine → CO2 + Phosphopantetheine  (cytosol_0)
   Genes: (kb|g.761.peg.2649) and (kb|g.761.peg.2649)

4. ATP:pantetheine-4'-phosphate adenylyltransferase, EC 2.7.7.3
   ATP + Phosphopantetheine ⇌ PPi + Dephospho-CoA  (cytosol_0)
   Genes: ((kb|g.761.peg.3083)) or ((kb|g.761.peg.5494))

5. ATP:dephospho-CoA 3'-phosphotransferase, EC 2.7.1.24
   ATP + Dephospho-CoA → ADP + CoA + H+  (cytosol_0)
   Genes: kb|g.761.peg.4173

6. 4 Phosphopantothenate L cysteine ligase, EC 6.3.2.5, 6.3.2.51
   ATP + L-Cysteine + 4-phosphopantothenate → PPi + AMP + 2 H+ + (R)-4'-Phosphopantothenoyl-L-cysteine  (cytosol_0)
   Genes: kb|g.761.peg.2649

7. Pantoate NADP 2 oxidoreductase, EC 1.1.1.169
   NADP + Pantoate ⇌ NADPH + H+ + 2-Dehydropantoate  (cytosol_0)
   Genes: ((kb|g.761.peg.2208)) or ((kb|g.761.peg.1744)) or ((kb|g.761.peg.1744))

8. 5 10 Methylenetetrahydrofolate 3 methyl 2 oxobutanoate hydroxymethyltransferase, EC 2.1.2.11
   H2O + 3-Methyl-2-oxobutanoate + 5-10-Methylenetetrahydrofolate ⇌ Tetrahydrofolate + 2-Dehydropantoate  (cytosol_0)
   Genes: ((kb|g.761.peg.2732)) or ((kb|g.761.peg.5272))

9. 2,3-Dihydroxy-3-methylbutanoate:NADP+ oxidoreductase (isomerizing), EC 1.1.1.86
   NADPH + H+ + ALCTT ⇌ NADP + 2,3-Dihydroxy-isovalerate  (cytosol_0)
   Genes: ((kb|g.761.peg.2208)) or ((kb|g.761.peg.2208))

10. 2,3-Dihydroxy-3-methylbutanoate hydro-lyase, EC 4.2.1.9
   2,3-Dihydroxy-isovalerate → H2O + 3-Methyl-2-oxobutanoate  (cytosol_0)
   Genes: kb|g.761.peg.1127

11. CoA:apo-[acyl-carrier-protein] pantetheinephosphotransferase, EC 2.7.8.-, 2.7.8.7
   CoA + apo-ACP → ACP + Adenosine 3-5-bisphosphate  (cytosol_0)
   Genes: unknown gene

Genes: kb|g.761.peg.2649, kb|g.761.peg.1127, kb|g.761.peg.4173, kb|g.761.peg.3083, kb|g.761.peg.5494, kb|g.761.peg.3228, kb|g.761.peg.2208, kb|g.761.peg.1744, kb|g.761.peg.2732, kb|g.761.peg.5272